Gut microbiome atlas model msp_0293: Pyruvate metabolism
Organism: unclassified Bacteroides (metagenomic species pangenome msp_0293)
12 reactions.
The model file names no subsystems; reactions are grouped by the subsystem or pathway that their identifiers have in BiGG, VMH, KEGG or MetaCyc, so a group may be only a fragment of its pathway.

1. (S)-Malate:NADP+ oxidoreductase(oxaloacetate-decarboxylating), EC 1.1.1.38, 1.1.1.39, 1.1.1.40, 4.1.1.3
   NAD + L-Malate ⇌ NADH + CO2 + Pyruvate  (cytosol)

2. ATP:pyruvate,water phosphotransferase, EC 2.7.9.2
   H2O + ATP + Pyruvate → Phosphate + AMP + Phosphoenolpyruvate + H+  (cytosol)

3. ATP:pyruvate,orthophosphate phosphotransferase, EC 2.7.9.1
   PPi + AMP + Phosphoenolpyruvate → ATP + Phosphate + Pyruvate + H+  (cytosol)

4. Acetyl-CoA:formate C-acetyltransferase, EC 2.3.1.54
   CoA + Pyruvate → Acetyl-CoA + Formate  (cytosol)

5. Acetyl-CoA hydrolase, EC 3.1.2.1
   H2O + Acetyl-CoA → CoA + Acetate + H+  (cytosol)

6. (S)-Malate:NADP+ oxidoreductase(oxaloacetate-decarboxylating), EC 1.1.1.38, 1.1.1.39, 1.1.1.40, 4.1.1.3
   NADP + L-Malate ⇌ NADPH + CO2 + Pyruvate  (cytosol)

7. NTP:pyruvate O2-phosphotransferase, EC 2.7.1.40
   Phosphoenolpyruvate + NDP → Pyruvate + NTP  (cytosol)

8. Oxaloacetate carboxy-lyase, EC 4.1.1.3
   Oxaloacetate + H+ → CO2 + Pyruvate  (cytosol)

9. Acetyl adenylate:CoA ligase (AMP-forming), EC 6.2.1.1
   CoA + Acetyl adenylate → AMP + Acetyl-CoA  (cytosol)

10. Acetate:CoA ligase (AMP-forming), EC 6.2.1.1
   PPi + Acetyl adenylate → ATP + Acetate + H+  (cytosol)

11. S-(2-Hydroxyacyl)glutathione hydrolase, EC 3.1.2.6
   H2O + (R)-S-Lactoylglutathione → GSH + H+ + D-Lactate  (cytosol)

12. (R)-S-Lactoylglutathione methylglyoxal-lyase (isomerizing), EC 4.4.1.5
   (R)-S-Lactoylglutathione → GSH + 2-Oxopropanal  (cytosol)